Glycerol degradation via glycerol kinase pathway in Trichogramma brassicae

Class: Polyol metabolism. Proteins placed by automatic annotation (unreviewed entries).

Sub-pathway: sn-glycerol 3-phosphate from glycerol
Step 1 of 1: glycerol kinase (EC 2.7.1.30). Genes: TBRA_LOCUS303 (A0A6H5HUN2), TBRA_LOCUS11550 (A0A6H5ISH6)
  glycerol + ATP = sn-glycerol 3-phosphate + ADP + H(+) [RHEA:21644]

Not placed at a step:
Other members. Genes: TBRA_LOCUS261 (A0A6H5HT96)
